Organism: Acholeplasma oculi. Proteins placed by automatic annotation (unreviewed entries).

Member: phosphatidylglycerol--prolipoprotein diacylglyceryl transferase (EC 2.5.1.145). Genes: lgt (Aocu_00500, A0A061A8A7)
  L-cysteinyl-[prolipoprotein] + a 1,2-diacyl-sn-glycero-3-phospho-(1'-sn-glycerol) = an S-1,2-diacyl-sn-glyceryl-L-cysteinyl-[prolipoprotein] + sn-glycerol 1-phosphate + H(+) [RHEA:56712]

Pathway: lipoprotein biosynthesis (diacylglyceryl transfer) (protein modification) in Acholeplasma oculi.
